AGORA2 Pseudomonas mendocina EGD AQ5: Tyrosine metabolism
Organism: Pseudomonas mendocina EGD AQ5
6 reactions and 17 genes.
Reactions are grouped by the subsystem they have in other AGORA2 strains.

reaction | equation | compartment | EC | gene rule | PMID
5CM2HMUDI: 5 carboxymethyl 2 hydroxymuconate delta isomerase | 5-Carboxymethyl-2-hydroxymuconate <-> 5-Carboxy-2-oxohept-3-enedioate | cytoplasm | 5.3.3.10 | O203_RS32355 | -
PPND: prephenate dehydrogenase | NAD+ + Prephenate -> 3-(4-hydroxyphenyl)pyruvate + CO2 + NADH | cytoplasm | 1.3.1.12 | O203_RS43385 | -
34HPPOR: 4-Hydroxyphenylpyruvate:Oxygen Oxidoreductase | 3-(4-hydroxyphenyl)pyruvate + O2 -> CO2 + homogentisate | cytoplasm | 1.13.11.27 | O203_RS40395 or O203_RS44205 | -
TYRTA: Tyrosine Transaminase | 2-Oxoglutarate + L-tyrosine <-> 3-(4-hydroxyphenyl)pyruvate + L-glutamate | cytoplasm | 2.6.1.1, 2.6.1.5, 2.6.1.57, 2.6.1.9 | O203_RS42945 or O203_RS37485 or O203_RS40005 or O203_RS26230 or O203_RS38130 or O203_RS42565 or O203_RS44300 or O203_RS33295 or O203_RS29245 or O203_RS43305 or (O203_RS30245 and O203_RS43390) | -
PPND2: PrephenateNADP+ oxidoreductase(decarboxylating) | NADP+ + Prephenate -> 3-(4-hydroxyphenyl)pyruvate + CO2 + NADPH | cytoplasm | 1.3.1.13 | O203_RS43385 | -
TYRCBOX: L-Tyrosine Carboxy-Lyase | H+ + L-tyrosine -> CO2 + Tyramine | cytoplasm | 4.1.1.25, 4.1.1.28 | O203_RS38695 | -